Pathway: Pentose phosphate pathway - Bacillus paranthracis
KEGG pathway bpan00030
Organism: Bacillus paranthracis (Prokaryotes > Bacteria > Bacilli > Bacillus)
Projected from a reference pathway through KEGG orthologs, so not all of it need apply to this organism.
Only part of this genome's gene assignments is listed here.
Class: Metabolism > Carbohydrate metabolism

[Pentose phosphate pathway, non-oxidative phase, fructose-6P => ribose-5P (module M00007, complete in this genome)]
1. D-Fructose 6-phosphate + D-Glyceraldehyde 3-phosphate <=> D-Erythrose 4-phosphate + D-Xylulose 5-phosphate (R01067, EC 2.2.1.1). Catalysed by transketolase: tkt (NLJ82_15960), tkt (NLJ82_17465).
2. D-Erythrose 4-phosphate + D-Fructose 6-phosphate <=> Sedoheptulose 7-phosphate + D-Glyceraldehyde 3-phosphate. Sedoheptulose 7-phosphate + D-Glyceraldehyde 3-phosphate <=> D-Erythrose 4-phosphate + D-Fructose 6-phosphate (R08575, EC 2.2.1.2). Catalysed by transaldolase: fsa (NLJ82_03580), fsa (NLJ82_15950).
3. Sedoheptulose 7-phosphate + D-Glyceraldehyde 3-phosphate <=> D-Ribose 5-phosphate + D-Xylulose 5-phosphate (R01641, EC 2.2.1.1). Catalysed by transketolase: tkt.
4. D-Xylulose 5-phosphate <=> D-Ribulose 5-phosphate. D-Ribulose 5-phosphate <=> D-Xylulose 5-phosphate (R01529, EC 5.1.3.1). Catalysed by ribulose-phosphate 3-epimerase: rpe (NLJ82_18695).
5. D-Ribulose 5-phosphate <=> D-Ribose 5-phosphate. D-Ribose 5-phosphate <=> D-Ribulose 5-phosphate (R01056, EC 5.3.1.6). Catalysed by ribose 5-phosphate isomerase A: rpiA (NLJ82_13135); ribose 5-phosphate isomerase B: rpiB (NLJ82_26235).

[Pentose phosphate pathway (Pentose phosphate cycle) (module M00004, partly present)]
1. beta-D-Glucose 6-phosphate => D-Glucono-1,5-lactone 6-phosphate. beta-D-Glucose 6-phosphate + NADP+ <=> D-Glucono-1,5-lactone 6-phosphate + NADPH + H+ (R02736, EC 1.1.1.363, 1.1.1.49). Catalysed by glucose-6-phosphate 1-dehydrogenase: zwf (NLJ82_15965). Alternatively: beta-D-Glucose 6-phosphate + NAD+ <=> D-Glucono-1,5-lactone 6-phosphate + NADH + H+ (R10907, EC 1.1.1.363). Catalysed by glucose-6-phosphate 1-dehydrogenase: zwf.
2. D-Glucono-1,5-lactone 6-phosphate => 6-Phospho-D-gluconate. Reaction R02035.
3. 6-Phospho-D-gluconate => D-Ribulose 5-phosphate. 6-Phospho-D-gluconate + NADP+ <=> D-Ribulose 5-phosphate + CO2 + NADPH + H+ (R01528, EC 1.1.1.44). Catalysed by 6-phosphogluconate dehydrogenase: gndA (NLJ82_00995), gnd (NLJ82_15955). Alternatively: 6-Phospho-D-gluconate + NAD+ <=> D-Ribulose 5-phosphate + CO2 + NADH + H+ (R10221, EC 1.1.1.343). Catalysed by 6-phosphogluconate dehydrogenase: gndA, gnd.
4. D-Ribulose 5-phosphate <=> D-Xylulose 5-phosphate. Reaction R01529 (rpe), as in step 4 of module M00007.
5. From the product of step 3: D-Ribulose 5-phosphate <=> D-Ribose 5-phosphate. Reaction R01056 (rpiA, rpiB), as in step 5 of module M00007.
6. D-Ribose 5-phosphate + D-Xylulose 5-phosphate <=> Sedoheptulose 7-phosphate + D-Glyceraldehyde 3-phosphate. Reaction R01641 (tkt), as in step 3 of module M00007.
7. Sedoheptulose 7-phosphate + D-Glyceraldehyde 3-phosphate <=> D-Erythrose 4-phosphate + D-Fructose 6-phosphate. Reaction R08575 (fsa), as in step 2 of module M00007.
8. D-Erythrose 4-phosphate + D-Xylulose 5-phosphate <=> D-Fructose 6-phosphate + D-Glyceraldehyde 3-phosphate. Reaction R01067 (tkt), as in step 1 of module M00007.
9. D-Fructose 6-phosphate <=> alpha-D-Glucose 6-phosphate. Reaction R13199.
10. alpha-D-Glucose 6-phosphate <=> beta-D-Glucose 6-phosphate. Reaction R02739.

[Formaldehyde assimilation, ribulose monophosphate pathway (module M00345, partly present)]
1. D-Ribulose 5-phosphate + Formaldehyde <=> D-arabino-Hex-3-ulose 6-phosphate. Reaction R05338.
2. D-arabino-Hex-3-ulose 6-phosphate <=> D-Fructose 6-phosphate. Reaction R05339.
3. D-Fructose 6-phosphate => D-Fructose 1,6-bisphosphate. ATP + D-Fructose 6-phosphate <=> ADP + D-Fructose 1,6-bisphosphate (R00756, EC 2.7.1.11). Catalysed by 6-phosphofructokinase 1: pfkA (NLJ82_22495).
4. D-Fructose 1,6-bisphosphate <=> D-Glyceraldehyde 3-phosphate. D-Fructose 1,6-bisphosphate <=> Glycerone phosphate + D-Glyceraldehyde 3-phosphate (R01068, EC 4.1.2.13). Catalysed by fructose-bisphosphate aldolase, class II: NLJ82_26320.

[Further reactions]
  D-Ribose 5-phosphate <=> 5-Phospho-alpha-D-ribose 1-diphosphate. ATP + D-Ribose 5-phosphate <=> AMP + 5-Phospho-alpha-D-ribose 1-diphosphate (R01049, EC 2.7.6.1). Catalysed by ribose-phosphate pyrophosphokinase: NLJ82_00285.
  D-Glyceraldehyde 3-phosphate => 3-Phospho-D-glycerate. D-Glyceraldehyde 3-phosphate + NADP+ + H2O <=> 3-Phospho-D-glycerate + NADPH + H+ (R01058, EC 1.2.1.9). Catalysed by glyceraldehyde-3-phosphate dehydrogenase (NADP+): gapN (NLJ82_04575).
  D-Fructose 1,6-bisphosphate => D-Fructose 6-phosphate. D-Fructose 1,6-bisphosphate + H2O <=> D-Fructose 6-phosphate + Orthophosphate (R00762, EC 3.1.3.11). Catalysed by fructose-1,6-bisphosphatase II: glpX (NLJ82_24370), glpX (NLJ82_26310).
  D-Gluconic acid => 6-Phospho-D-gluconate. ATP + D-Gluconic acid <=> ADP + 6-Phospho-D-gluconate (R01737, EC 2.7.1.12). Catalysed by gluconokinase: gntK (NLJ82_00985), gntK (NLJ82_15940).
  D-Gluconic acid <=> 2-Keto-D-gluconic acid. D-Gluconic acid + NADP+ <=> 2-Keto-D-gluconic acid + NADPH + H+ (R01739, EC 1.1.1.215). Catalysed by glyoxylate/hydroxypyruvate/2-ketogluconate reductase: NLJ82_24090.
  D-Ribose <=> D-Ribose 5-phosphate. ATP + D-Ribose <=> ADP + D-Ribose 5-phosphate (R01051, EC 2.7.1.15). Catalysed by ribokinase: rbsK (NLJ82_03555).
  alpha-D-Ribose 1-phosphate <=> D-Ribose 5-phosphate (R01057, EC 5.4.2.2, 5.4.2.7). Catalysed by phosphoglucomutase: NLJ82_24170, NLJ82_25920; phosphopentomutase: deoB (NLJ82_19885).
  beta-D-Glucose <=> D-Glucono-1,5-lactone. beta-D-Glucose + NAD+ <=> D-Glucono-1,5-lactone + NADH + H+ (R01520, EC 1.1.1.47). Catalysed by glucose 1-dehydrogenase: NLJ82_23120.
  beta-D-Glucose <=> D-Glucono-1,5-lactone. beta-D-Glucose + NADP+ <=> D-Glucono-1,5-lactone + NADPH + H+ (R01521, EC 1.1.1.47). Catalysed by glucose 1-dehydrogenase: NLJ82_23120.
  2-Deoxy-D-ribose 1-phosphate <=> 2-Deoxy-D-ribose 5-phosphate (R02749, EC 5.4.2.7). Catalysed by phosphopentomutase: deoB.
  2-Deoxy-D-ribose 5-phosphate <=> D-Glyceraldehyde 3-phosphate. 2-Deoxy-D-ribose 5-phosphate <=> D-Glyceraldehyde 3-phosphate + Acetaldehyde (R01066, EC 4.1.2.4). Catalysed by deoxyribose-phosphate aldolase: deoC (NLJ82_09395).
  Deoxyribose <=> 2-Deoxy-D-ribose 5-phosphate. 2-Deoxy-D-ribose 5-phosphate + ADP <=> Deoxyribose + ATP (R02750, EC 2.7.1.15). Catalysed by ribokinase: rbsK.

[Modules complete in this genome]
  PRPP biosynthesis, ribose-5P => PRPP (M00005)
  Pentose phosphate pathway, non-oxidative phase, fructose-6P => ribose-5P (M00007)
